A KEGG organism pathway
Organism: Methylocapsa sp. D3K7 (Prokaryotes > Bacteria > Alphaproteobacteria > Methylocapsa)
Projected from a reference pathway through KEGG orthologs, so not all of it need apply to this organism.

[Reaction sequence 1]
1. Pimeloyl-[acyl-carrier protein] => 8-Amino-7-oxononanoate. Pimeloyl-[acyl-carrier protein] + L-Alanine <=> 8-Amino-7-oxononanoate + Acyl-carrier protein + CO2 (R10124, EC 2.3.1.47). Catalysed by 8-amino-7-oxononanoate synthase: QEV83_03510.
2. New starting compound: Pimeloyl-CoA => 8-Amino-7-oxononanoate. Pimeloyl-CoA + L-Alanine <=> 8-Amino-7-oxononanoate + CoA + CO2 (R03210, EC 2.3.1.47). Catalysed by 8-amino-7-oxononanoate synthase: QEV83_03510.
3. 8-Amino-7-oxononanoate => 7,8-Diaminononanoate. S-Adenosyl-L-methionine + 8-Amino-7-oxononanoate <=> S-Adenosyl-4-methylthio-2-oxobutanoate + 7,8-Diaminononanoate (R03231, EC 2.6.1.62). Catalysed by adenosylmethionine---8-amino-7-oxononanoate aminotransferase: QEV83_00470.
4. 7,8-Diaminononanoate => Dethiobiotin. ATP + 7,8-Diaminononanoate + CO2 <=> ADP + Orthophosphate + Dethiobiotin (R03182, EC 6.3.3.3). Catalysed by dethiobiotin synthetase: bioD (QEV83_03515).
5. Dethiobiotin => Biotin. Dethiobiotin + Sulfur donor + 2 S-Adenosyl-L-methionine + 2 e- + 2 H+ <=> Biotin + 2 L-Methionine + 2 5'-Deoxyadenosine (R01078, EC 2.8.1.6). Catalysed by biotin synthase: bioB (QEV83_05230).

[Reaction sequence 2 (genes listed for only part of it)]
1. Malonyl-[acyl-carrier protein] => Malonyl-[acp] methyl ester. Reaction R09543. No gene is listed for this step.
2. Malonyl-[acp] methyl ester => 3-Ketoglutaryl-[acp] methyl ester. Malonyl-[acp] methyl ester + Malonyl-[acyl-carrier protein] <=> 3-Ketoglutaryl-[acp] methyl ester + CO2 + Acyl-carrier protein (R10115, EC 2.3.1.179, 2.3.1.41). Catalysed by 3-oxoacyl-[acyl-carrier-protein] synthase I: fabB (QEV83_02540); 3-oxoacyl-[acyl-carrier-protein] synthase II: fabF (QEV83_14240).
3. 3-Ketoglutaryl-[acp] methyl ester => 3-Hydroxyglutaryl-[acp] methyl ester. 3-Ketoglutaryl-[acp] methyl ester + NADPH + H+ <=> 3-Hydroxyglutaryl-[acp] methyl ester + NADP+ (R10116, EC 1.1.1.100). Catalysed by 3-oxoacyl-[acyl-carrier protein] reductase: fabG (QEV83_14230), QEV83_15865.
4. 3-Hydroxyglutaryl-[acp] methyl ester => Enoylglutaryl-[acp] methyl ester. 3-Hydroxyglutaryl-[acp] methyl ester <=> Enoylglutaryl-[acp] methyl ester + H2O (R10117, EC 4.2.1.59). Catalysed by 3-hydroxyacyl-[acyl-carrier-protein] dehydratase: fabZ (QEV83_03430).
5. Enoylglutaryl-[acp] methyl ester => Glutaryl-[acp] methyl ester. Enoylglutaryl-[acp] methyl ester + NADPH + H+ <=> Glutaryl-[acp] methyl ester + NADP+ (R10118, EC 1.3.1.10). Catalysed by enoyl-[acyl-carrier protein] reductase I: fabI (QEV83_02545), fabI (QEV83_11010), fabI (QEV83_15075).
6. Glutaryl-[acp] methyl ester => 3-Ketopimeloyl-[acp] methyl ester. Glutaryl-[acp] methyl ester + Malonyl-[acyl-carrier protein] <=> 3-Ketopimeloyl-[acp] methyl ester + CO2 + Acyl-carrier protein (R10119, EC 2.3.1.179, 2.3.1.41). Catalysed by 3-oxoacyl-[acyl-carrier-protein] synthase I: fabB; 3-oxoacyl-[acyl-carrier-protein] synthase II: fabF.
7. 3-Ketopimeloyl-[acp] methyl ester => 3-Hydroxypimeloyl-[acp] methyl ester. 3-Ketopimeloyl-[acp] methyl ester + NADPH + H+ <=> 3-Hydroxypimeloyl-[acp] methyl ester + NADP+ (R10120, EC 1.1.1.100). Catalysed by 3-oxoacyl-[acyl-carrier protein] reductase: fabG, QEV83_15865.
8. 3-Hydroxypimeloyl-[acp] methyl ester => Enoylpimeloyl-[acp] methyl ester. 3-Hydroxypimeloyl-[acp] methyl ester <=> Enoylpimeloyl-[acp] methyl ester + H2O (R10121, EC 4.2.1.59). Catalysed by 3-hydroxyacyl-[acyl-carrier-protein] dehydratase: fabZ.
9. Enoylpimeloyl-[acp] methyl ester => Pimeloyl-[acyl-carrier protein] methyl ester. Enoylpimeloyl-[acp] methyl ester + NADPH + H+ <=> Pimeloyl-[acyl-carrier protein] methyl ester + NADP+ (R10122, EC 1.3.1.10). Catalysed by enoyl-[acyl-carrier protein] reductase I: fabI.
10. Pimeloyl-[acyl-carrier protein] methyl ester => Pimeloyl-[acyl-carrier protein]. Reaction R09725. No gene is listed for this step.

[Further reactions]
  8-Amino-7-(carboxyamino)nonanoate => Dethiobiotin. 8-Amino-7-(carboxyamino)nonanoate + ATP <=> Dethiobiotin + ADP + Orthophosphate (R12934, EC 6.3.3.3). Catalysed by dethiobiotin synthetase: bioD.
  Biotin => Biotinyl-5'-AMP. ATP + Biotin <=> Diphosphate + Biotinyl-5'-AMP (R01074, EC 6.3.4.15). Catalysed by BirA family transcriptional regulator, biotin operon repressor / biotin---[acetyl-CoA-carboxylase] ligase: QEV83_05970.
  Biotinyl-5'-AMP => Holo-[carboxylase]. Biotinyl-5'-AMP + Apo-[carboxylase] <=> AMP + Holo-[carboxylase] (R05145, EC 6.3.4.15). Catalysed by BirA family transcriptional regulator, biotin operon repressor / biotin---[acetyl-CoA-carboxylase] ligase: QEV83_05970.

The pathway described above: Biotin metabolism - Methylocapsa sp. D3K7
KEGG pathway medk00780
Class: Metabolism > Metabolism of cofactors and vitamins

[Modules complete in this genome]
  Biotin biosynthesis, pimeloyl-ACP/CoA => biotin (M00123)
